# Intestinal immune network for IgA production - Apaloderma vittatum (bar-tailed trogon)
KEGG pathway avit04672
Organism: Apaloderma vittatum (bar-tailed trogon) (Eukaryotes > Animals > Birds > other Telluraves)
Genes are placed on KEGG's reference pathway by orthology. The organism may not use every step.
Only part of this genome's gene assignments is listed here.
Class: Organismal Systems > Immune system

The intestine is the largest lymphoid tissue in the body. One striking feature of intestinal immunity is its ability to generate great amounts of noninflammatory immunoglobulin A (IgA) antibodies that serve as the first line of defense against microorganisms. The basic map of IgA production includes induction of mucosal B cells in the Peyer's patches, circulation through the bloodstream and homing to intestinal mucosa of IgA-commited plasma cells, and local antibody production for export across the intestinal membranes. Multiple cytokines, including TGF-{beta}, IL-10, IL-4, IL-5, and IL-6, are required to promote IgA class switching and terminal differentiation process of the B cells. Secreted IgA promotes immune exclusion by entrapping dietary antigens and microorganisms in the mucus and functions for neutralization of toxins and pathogenic microbes.

[Interactions and regulation (reference wiring, genes placed by orthology)]
CD80/CD86 activates CD28 by binding.
TNFSF13B activates TNFRSF13B, TNFRSF17 and TNFRSF13C by binding.
CXCL12 binds CXCR4.
CD40LG activates 104268563 [TNFRSF5] by binding.
104276534 [ICOSLG] activates 104267317 [ICOS] by binding.
IL15 binds IL15RA.

[Genes]
104268563: tumor necrosis factor receptor superfamily member 5-like [K03160]
CD40LG (104276933): CD40 ligand [K03161]
104280297: C-C chemokine receptor type 9-like [K04184]
CXCR4 (104277144): C-X-C chemokine receptor type 4 [K04189]
IL15RA (104272310): interleukin-15 receptor subunit alpha [K05074]
TNFRSF13B (104279494): tumor necrosis factor receptor superfamily member 13B [K05150]
TNFRSF13C (104278021): tumor necrosis factor receptor superfamily member 13C [K05151]
TNFRSF17 (104273892): tumor necrosis factor receptor superfamily member 17 [K05153]
IL6 (104269024): interleukin 6 [K05405]
CD80 (104275694): T-lymphocyte activation antigen CD80 [K05412]
CD86 (104277586): T-lymphocyte activation antigen CD86 [K05413]
IL15 (104272780): interleukin 15 [K05433]
IL10 (104275301): interleukin 10 [K05443]
TNFSF13B (104268881): tumor necrosis factor ligand superfamily member 13B [K05476]
CD28 (104269448): T-cell-specific surface glycoprotein CD28 [K06470]
ITGA4 (104276127): integrin alpha-4 [K06483]
104276534: ICOS ligand-like [K06710]
104267317: inducible T-cell costimulator-like [K06713]
CXCL12 (104277999): C-X-C motif chemokine 12 [K10031]
AICDA (104268823): activation-induced cytidine deaminase [K10989; EC 3.5.4.38]
104275303: LOW QUALITY PROTEIN: polymeric immunoglobulin receptor-like [K13073]
